Organism: Mus musculus (translated from human by orthology)
Evidence: text mining, prediction, high-throughput screens or automatic expansion of pathway diagrams; not curated as such by hand

Text-mined or predicted regulation:
Transcription factors without a cited paper, each regulates transcription of [this gene product]: Cebpa, Fos, Gata3, Hnf4a, Prdm14, Spi1, Tfap2c [PAZAR, DoRothEA confidence D]; Foxa1 [HOCOMOCO, JASPAR, PAZAR, DoRothEA confidence C]

Target: Rpgrip1
Identifier: Q9EPQ2
Protein name: X-linked retinitis pigmentosa GTPase regulator-interacting protein 1